Histidine biosynthesis in Marinobacter nauticus ATCC 49840

Genome GCF_000284615.1 (Gammaproteobacteria); 9 of 11 orthologous groups present.

- PrsA, Phosphoribosylpyrophosphate synthetase (COG0462; EC 2.7.6.1): MARHY_RS04200 (WP_011785828.1, 316 aa)
  D-ribose 5-phosphate + ATP = 5-phospho-alpha-D-ribose 1-diphosphate + AMP + H(+)
- HisG, ATP phosphoribosyltransferase (COG0040; EC 2.4.2.17): MARHY_RS12330 (WP_011786147.1, 214 aa)
  1-(5-phospho-beta-D-ribosyl)-ATP + diphosphate = 5-phospho-alpha-D-ribose 1-diphosphate + ATP
- HisI2, Phosphoribosyl-ATP pyrophosphohydrolase (COG0140; EC 3.6.1.31): MARHY_RS15725 (WP_014422689.1, 109 aa)
  1-(5-phospho-beta-D-ribosyl)-ATP + H2O = 1-(5-phospho-beta-D-ribosyl)-5'-AMP + diphosphate + H(+)
- HisI1, Phosphoribosyl-AMP cyclohydrolase (COG0139; EC 3.5.4.19): MARHY_RS15720 (WP_014422688.1, 138 aa)
  1-(5-phospho-beta-D-ribosyl)-5'-AMP + H2O = 1-(5-phospho-beta-D-ribosyl)-5-[(5-phospho-beta-D-ribosylamino)methylideneamino]imidazole-4-carboxamide
- HisA, Phosphoribosylformimino-5-aminoimidazole carboxamide ribonucleotide (ProFAR) isomerase (COG0106; EC 5.3.1.16): MARHY_RS14855 (WP_014422529.1, 245 aa)
  1-(5-phospho-beta-D-ribosyl)-5-[(5-phospho-beta-D-ribosylamino)methylideneamino]imidazole-4-carboxamide = 5-[(5-phospho-1-deoxy-D-ribulos-1-ylimino)methylamino]-1-(5-phospho-beta-D-ribosyl)imidazole-4-carboxamide
- HisF, Imidazole glycerol-phosphate, synthase subunit (COG0107; EC 4.3.2.10): MARHY_RS14850 (WP_011786612.1, 257 aa)
  5-[(5-phospho-1-deoxy-D-ribulos-1-ylimino)methylamino]-1-(5-phospho-beta-D-ribosyl)imidazole-4-carboxamide + L-glutamine = D-erythro-1-(imidazol-4-yl)glycerol 3-phosphate + 5-amino-1-(5-phospho-beta-D-ribosyl)imidazole-4-carboxamide + L-glutamate + H(+)
- HisH, Imidazole glycerol-phosphate synthase, glutamine amidotransferase subunit (COG0118; EC 4.3.2.10): MARHY_RS14860 (WP_014422530.1, 213 aa)
  5-[(5-phospho-1-deoxy-D-ribulos-1-ylimino)methylamino]-1-(5-phospho-beta-D-ribosyl)imidazole-4-carboxamide + L-glutamine = D-erythro-1-(imidazol-4-yl)glycerol 3-phosphate + 5-amino-1-(5-phospho-beta-D-ribosyl)imidazole-4-carboxamide + L-glutamate + H(+)
- HisB2, Imidazole glycerol-phosphate dehydratase (COG0131; EC 4.2.1.19): MARHY_RS14865 (WP_011786615.1, 197 aa)
  D-erythro-1-(imidazol-4-yl)glycerol 3-phosphate = 3-(imidazol-4-yl)-2-oxopropyl phosphate + H2O
- HisD, Histidinol dehydrogenase (COG0141; EC 1.1.1.23): MARHY_RS12325 (WP_014422099.1, 434 aa)
  L-histidinol + 2 NAD(+) + H2O = L-histidine + 2 NADH + 3 H(+)
Not found in this genome: HisB1/GmhB (COG0241), HIS2 (COG1387)
